A KEGG organism pathway
Organism: Euzebyella marina (Prokaryotes > Bacteria > Bacteroidota > Euzebyella)
Genes are placed on KEGG's reference pathway by orthology. The organism may not use every step.

[Reaction sequence 1]
(1) Pimeloyl-[acyl-carrier protein] => 8-Amino-7-oxononanoate. Pimeloyl-[acyl-carrier protein] + L-Alanine <=> 8-Amino-7-oxononanoate + Acyl-carrier protein + CO2 (R10124, EC 2.3.1.47). Catalysed by 8-amino-7-oxononanoate synthase: D1013_19815, D1013_10245.
(2) New starting compound: Pimeloyl-CoA => 8-Amino-7-oxononanoate. Pimeloyl-CoA + L-Alanine <=> 8-Amino-7-oxononanoate + CoA + CO2 (R03210, EC 2.3.1.47). Catalysed by 8-amino-7-oxononanoate synthase: D1013_19815, D1013_10245.
(3) 8-Amino-7-oxononanoate => 7,8-Diaminononanoate. S-Adenosyl-L-methionine + 8-Amino-7-oxononanoate <=> S-Adenosyl-4-methylthio-2-oxobutanoate + 7,8-Diaminononanoate (R03231, EC 2.6.1.62). Catalysed by adenosylmethionine---8-amino-7-oxononanoate aminotransferase: bioA (D1013_19795).
(4) 7,8-Diaminononanoate => Dethiobiotin. ATP + 7,8-Diaminononanoate + CO2 <=> ADP + Orthophosphate + Dethiobiotin (R03182, EC 6.3.3.3). Catalysed by dethiobiotin synthetase: bioD (D1013_19805).
(5) Dethiobiotin => Biotin. Dethiobiotin + Sulfur donor + 2 S-Adenosyl-L-methionine + 2 e- + 2 H+ <=> Biotin + 2 L-Methionine + 2 5'-Deoxyadenosine (R01078, EC 2.8.1.6). Catalysed by biotin synthase: bioB (D1013_19785).

[Reaction sequence 2 (genes listed for only part of it)]
(1) Malonyl-[acyl-carrier protein] => Malonyl-[acp] methyl ester. Reaction R09543. No gene is listed for this step.
(2) Malonyl-[acp] methyl ester => 3-Ketoglutaryl-[acp] methyl ester. Malonyl-[acp] methyl ester + Malonyl-[acyl-carrier protein] <=> 3-Ketoglutaryl-[acp] methyl ester + CO2 + Acyl-carrier protein (R10115, EC 2.3.1.179, 2.3.1.41). Catalysed by 3-oxoacyl-[acyl-carrier-protein] synthase I: D1013_18975, D1013_19035; 3-oxoacyl-[acyl-carrier-protein] synthase II: fabF (D1013_00590), D1013_12450, D1013_19055, D1013_19060, D1013_19790.
(3) 3-Ketoglutaryl-[acp] methyl ester => 3-Hydroxyglutaryl-[acp] methyl ester. 3-Ketoglutaryl-[acp] methyl ester + NADPH + H+ <=> 3-Hydroxyglutaryl-[acp] methyl ester + NADP+ (R10116, EC 1.1.1.100). Catalysed by 3-oxoacyl-[acyl-carrier protein] reductase: D1013_17365, fabG (D1013_18970), fabG (D1013_11870), D1013_04965.
(4) 3-Hydroxyglutaryl-[acp] methyl ester => Enoylglutaryl-[acp] methyl ester. 3-Hydroxyglutaryl-[acp] methyl ester <=> Enoylglutaryl-[acp] methyl ester + H2O (R10117, EC 4.2.1.59). Catalysed by 3-hydroxyacyl-[acyl-carrier-protein] dehydratase: D1013_19085, D1013_12455.
(5) Enoylglutaryl-[acp] methyl ester => Glutaryl-[acp] methyl ester. Enoylglutaryl-[acp] methyl ester + NADPH + H+ <=> Glutaryl-[acp] methyl ester + NADP+ (R10118, EC 1.3.1.10). Catalysed by enoyl-[acyl-carrier protein] reductase I: D1013_11135.
(6) Glutaryl-[acp] methyl ester => 3-Ketopimeloyl-[acp] methyl ester. Glutaryl-[acp] methyl ester + Malonyl-[acyl-carrier protein] <=> 3-Ketopimeloyl-[acp] methyl ester + CO2 + Acyl-carrier protein (R10119, EC 2.3.1.179, 2.3.1.41). Catalysed by 3-oxoacyl-[acyl-carrier-protein] synthase I: D1013_18975, D1013_19035; 3-oxoacyl-[acyl-carrier-protein] synthase II: fabF, D1013_12450, D1013_19055, D1013_19060, D1013_19790.
(7) 3-Ketopimeloyl-[acp] methyl ester => 3-Hydroxypimeloyl-[acp] methyl ester. 3-Ketopimeloyl-[acp] methyl ester + NADPH + H+ <=> 3-Hydroxypimeloyl-[acp] methyl ester + NADP+ (R10120, EC 1.1.1.100). Catalysed by 3-oxoacyl-[acyl-carrier protein] reductase: D1013_17365, fabG, D1013_04965.
(8) 3-Hydroxypimeloyl-[acp] methyl ester => Enoylpimeloyl-[acp] methyl ester. 3-Hydroxypimeloyl-[acp] methyl ester <=> Enoylpimeloyl-[acp] methyl ester + H2O (R10121, EC 4.2.1.59). Catalysed by 3-hydroxyacyl-[acyl-carrier-protein] dehydratase: D1013_19085, D1013_12455.
(9) Enoylpimeloyl-[acp] methyl ester => Pimeloyl-[acyl-carrier protein] methyl ester. Enoylpimeloyl-[acp] methyl ester + NADPH + H+ <=> Pimeloyl-[acyl-carrier protein] methyl ester + NADP+ (R10122, EC 1.3.1.10). Catalysed by enoyl-[acyl-carrier protein] reductase I: D1013_11135.
(10) Pimeloyl-[acyl-carrier protein] methyl ester => Pimeloyl-[acyl-carrier protein]. Reaction R09725. No gene is listed for this step.

[Further reactions]
* 8-Amino-7-(carboxyamino)nonanoate => Dethiobiotin. 8-Amino-7-(carboxyamino)nonanoate + ATP <=> Dethiobiotin + ADP + Orthophosphate (R12934, EC 6.3.3.3). Catalysed by dethiobiotin synthetase: bioD.
* Biotin => Biotinyl-5'-AMP. ATP + Biotin <=> Diphosphate + Biotinyl-5'-AMP (R01074, EC 6.3.4.15). Catalysed by BirA family transcriptional regulator, biotin operon repressor / biotin---[acetyl-CoA-carboxylase] ligase: D1013_06245.
* Biotinyl-5'-AMP => Holo-[carboxylase]. Biotinyl-5'-AMP + Apo-[carboxylase] <=> AMP + Holo-[carboxylase] (R05145, EC 6.3.4.15). Catalysed by BirA family transcriptional regulator, biotin operon repressor / biotin---[acetyl-CoA-carboxylase] ligase: D1013_06245.

The pathway described above: Biotin metabolism - Euzebyella marina
KEGG pathway emar00780
Class: Metabolism > Metabolism of cofactors and vitamins

[Modules complete in this genome]
* Biotin biosynthesis, pimeloyl-ACP/CoA => biotin (M00123)
